L-glutamate degradation IV

Organism: Oryza sativa japonica
Source: OryzaCyc PMN 17 (computationally predicted pathway/genome database)

Reaction steps:
1. L-glutamate + H+ => 4-aminobutanoate + CO2 (EC 4.1.1.15; GLUTDECARBOX-RXN)
   enzyme: glutamate decarboxylase, encoded by Os03g0720300, Os05g0421750, Os08g0465800, Os04g0447400, Os03g0236200, Os04g0447800
2. 4-aminobutanoate + 2-oxoglutarate <=> succinate semialdehyde + L-glutamate (EC 2.6.1.19; GABATRANSAM-RXN)
   enzyme: 4-aminobutyrate--2-oxoglutarate transaminase, encoded by Os08g0205900, Os10g0213100, Os04g0614600
3. H+ + NADPH + succinate semialdehyde => NADP+ + 4-hydroxybutanoate (EC 1.1.1; RXN-11002)
   enzyme: enzyme, encoded by Os08g0109200
4. 4-aminobutanoate + pyruvate <=> succinate semialdehyde + L-alanine (EC 2.6.1.96; RXN-6902)
   enzyme: 4-aminobutyrate--pyruvate transaminase, encoded by Os08g0205900, Os10g0213100, Os04g0614600, Os04g0614500, Os02g0112900
   follows step 1
5. succinate semialdehyde + H2O + NAD+ => succinate + NADH + 2 H+ (EC 1.2.1.24; SUCCINATE-SEMIALDEHYDE-DEHYDROGENASE-RXN)
   enzyme: succinate-semialdehyde dehydrogenase (NAD(+)), encoded by Os02g0173900
   follows step 2

Genes (13): Os03g0720300, Os05g0421750, Os08g0465800, Os04g0447400, Os03g0236200, Os04g0447800, Os08g0205900, Os10g0213100, Os04g0614600, Os08g0109200, Os04g0614500, Os02g0112900, Os02g0173900

Identifier: PWY-4321
Pathway class: L-glutamate Degradation
References: PMID 15003233, 13044808

Summary:
Supporting evidence for this pathway in Oryza sativa Japonica Group: This pathway is on the list of Accept-If-Predicted Pathways (AIPP) generated for the COMET project, which includes pathways that are present widely throughout the plant kingdom. The AIPP list contains pathways that are automatically accepted if they are predicted for any plant species database. However, AIPP pathways are not automatically imported into databases if they are not predicted by the Pathologic program. Summary from MetaCyc: 4-aminobutanoate (GABA) is the major inhibitory neurotransmitter in the mammalian brain. Recent findings suggest that GABA has a role as a signal molecule in plants as well [PMID 15003233]. In both animals and plants GABA is produced by the cytosolic enzyme glutamate decarboxylase. GABA is degraded to succinate by the enzymes γ-aminobutyrate transaminase (pyruvate dependent) and NAD-dependent succinate semialdehyde dehydrogenase. The transamination of (GABA) with 2-oxoglutarate to form succinate semialdehyde was first discovered in mammalian brain [PMID 13044808]. The action of these three enzymes combined defines a short pathway known as the GABA shunt, since it channels glutamate into the the TCA cycle I (prokaryotic) bypassing two steps of that cycle. This eukaryotic pathway starts at the cytosol, where GABA is formed from glutamate. GABA then enters the mytochondrion, where the other two enzymes operate [PMID 15003233]. An alternative route of converting succinic semialdehyde is via the cytosolic enzyme γ-hydroxybutyrate dehydrogenase. The role of the alternative product 4-hydroxybutyrate in plants is unclear. While mammals only have 2-oxoglutarate-dependent GABA-transaminase (see GABA shunt), both 2-oxoglutarate-dependent and pyruvate-dependent GABA-transaminase activities have been detected in crude plant extracts. The physiological roles and significance of this pathway include: 1) Assimilates carbons from glutamate to succinate which then enters the TCA cycle and thus functions as part of the mechanism plants use to maintain the carbon-nitrogen balance; 2) Protects plants from oxidative stress by providing the mitochondrial respiratory chain with NADH and succinate, generated in the succinic semialdehyde dehydrogenase reaction; 3) Glutamate decarboxylase (GAD) is activated by acidic pH, and that the reaction catalyzed by GAD removes protons suggesting the pathway may also regulate the cytosolic pH balance; 4) The intermediate metabolite γ-aminobutyrate (GABA) is speculated to function as a nitrogen storage form, a deterrent of plant pathogen, an osmo-regulator, and a plant signal molecule involved in pollen tube growth. For a comprehensive review see [PMID 15003233].
